Protoporphyrin-IX biosynthesis in Cucurbita moschata

Class: Porphyrin-containing compound metabolism. Proteins placed by automatic annotation (unreviewed entries).

Sub-pathway: 5-aminolevulinate from L-glutamyl-tRNA(Glu)
Step 1 of 2: glutamyl-tRNA reductase (EC 1.2.1.70). Genes: LOC111454978 (A0A6J1GL45), LOC111462545 (A0A6J1HDK8)
  (S)-4-amino-5-oxopentanoate + tRNA(Glu) + NADP(+) = L-glutamyl-tRNA(Glu) + NADPH + H(+) [RHEA:12344]
Step 2 of 2: glutamate-1-semialdehyde 2,1-aminomutase (EC 5.4.3.8). Genes: LOC111434600 (A0A6J1EIA6), LOC111455206 (A0A6J1GKQ1)
  (S)-4-amino-5-oxopentanoate = 5-aminolevulinate [RHEA:14265]

Sub-pathway: coproporphyrinogen-III from 5-aminolevulinate
Step 1 of 4: porphobilinogen synthase (EC 4.2.1.24). Genes: LOC111457708 (A0A6J1GUZ1)
  2 5-aminolevulinate = porphobilinogen + 2 H2O + H(+) [RHEA:24064]
Step 3 of 4: uroporphyrinogen-III synthase (EC 4.2.1.75). Genes: LOC111454223 (A0A6J1GHG9), LOC111462623 (A0A6J1HDZ7)
  hydroxymethylbilane = uroporphyrinogen III + H2O [RHEA:18965]
Step 4 of 4: uroporphyrinogen decarboxylase (EC 4.1.1.37). Genes: LOC111437623 (A0A6J1EYN0), LOC111447362 (A0A6J1FNE3), LOC111447087 (A0A6J1FT93)
  uroporphyrinogen III + 4 H(+) = coproporphyrinogen III + 4 CO2 [RHEA:19865]

Sub-pathway: protoporphyrinogen-IX from coproporphyrinogen-III (O2 route)
Step 1 of 1: coproporphyrinogen oxidase (EC 1.3.3.3). Genes: LOC111437564 (A0A6J1ETF7)
  coproporphyrinogen III + O2 + 2 H(+) = protoporphyrinogen IX + 2 CO2 + 2 H2O [RHEA:18257]

Sub-pathway: protoporphyrin-IX from protoporphyrinogen-IX
Step 1 of 1: protoporphyrinogen oxidase (EC 1.3.3.4). Genes: LOC111444814 (A0A6J1FDR3), LOC111444800 (A0A6J1FEL7), LOC111463722 (A0A6J1HHU4)
  protoporphyrinogen IX + 3 O2 = protoporphyrin IX + 3 H2O2 [RHEA:25576]

Not placed at a step:
Other members. Genes: LOC111433956 (A0A6J1EGG3), LOC111441758 (A0A6J1F354), LOC111452689 (A0A6J1GCC7)
